Protein modification > targeting peptide maturation > endomembrane system
Secale cereale, MapMan bin assignment (PLAZA 5.0)

Identifier: 18.11.1
Parent bin: Protein modification > targeting peptide maturation
Child terms with annotated genes: Protein modification > targeting peptide maturation > endomembrane system > SPC endoplasmic signal peptidase complex (12); Protein modification > targeting peptide maturation > endomembrane system > site-1 protease (S1P) (1); Protein modification > targeting peptide maturation > endomembrane system > site-2 protease (S2P) (2); Protein modification > targeting peptide maturation > endomembrane system > signal peptidase (SPP) (10); Protein modification > targeting peptide maturation > endomembrane system > gamma secretase complex (6)

Protein modification > targeting peptide maturation > endomembrane system > SPC endoplasmic signal peptidase complex (12):
GWHGASIY033493 GWHGASIY013461 GWHGASIY016561 GWHGASIY029244 GWHGASIY043796 GWHGASIY009062 GWHGASIY003013 GWHGASIY029093 GWHGASIY027901 GWHGASIY009051 GWHGASIY012721 GWHGASIY012849

Protein modification > targeting peptide maturation > endomembrane system > site-1 protease (S1P) (1):
GWHGASIY021599

Protein modification > targeting peptide maturation > endomembrane system > site-2 protease (S2P) (2):
- GWHGASIY015373
- GWHGASIY015376

Protein modification > targeting peptide maturation > endomembrane system > signal peptidase (SPP) (10):
- GWHGASIY017209
- GWHGASIY023054
- GWHGASIY023058
- GWHGASIY023293
- GWHGASIY032743
- GWHGASIY034267
- GWHGASIY034878
- GWHGASIY036511
- GWHGASIY036562
- GWHGASIY042940

Protein modification > targeting peptide maturation > endomembrane system > gamma secretase complex (6):
GWHGASIY014812, GWHGASIY018708, GWHGASIY033310, GWHGASIY035104, GWHGASIY035142, GWHGASIY041152
